# RNA processing > RNA modification > tRNA methylation > tRNA adenosine-methyltransferase (TRM13)

Organism: Phyllostachys edulis
Source: MapMan bin assignment (PLAZA 5.0)

Genes assigned to this bin (1):
- PH02Gene37838

Identifier: 16.5.7.12
Parent bin: RNA processing > RNA modification > tRNA methylation
